Pathway: Glutathione metabolism - Helobdella robusta
KEGG pathway hro00480
Organism: Helobdella robusta (Eukaryotes > Animals > other Protostomes > Annelids)
Genes are placed on KEGG's reference pathway by orthology. The organism may not use every step.
Class: Metabolism > Metabolism of other amino acids

Glutathione biosynthesis, glutamate => glutathione (module M00118, complete in this genome)
(1) L-Glutamate => gamma-L-Glutamyl-L-cysteine. ATP + L-Glutamate + L-Cysteine <=> ADP + Orthophosphate + gamma-L-Glutamyl-L-cysteine (R00894, EC 6.3.2.2). Catalysed by glutamate---cysteine ligase catalytic subunit: HELRODRAFT_76604; glutamate---cysteine ligase regulatory subunit: HELRODRAFT_67967.
(2) gamma-L-Glutamyl-L-cysteine => Glutathione. ATP + gamma-L-Glutamyl-L-cysteine + Glycine <=> ADP + Orthophosphate + Glutathione (R00497, EC 6.3.2.3). Catalysed by glutathione synthase: HELRODRAFT_157658.

Further reactions
gamma-L-Glutamyl-L-cysteine => L-Cysteine + 5-Oxoproline. gamma-L-Glutamyl-L-cysteine <=> 5-Oxoproline + L-Cysteine (R02743, EC 4.3.2.9). Catalysed by gamma-glutamylcyclotransferase: HELRODRAFT_186293.
5-Oxoproline => L-Glutamate. ATP + 5-Oxoproline + 2 H2O <=> ADP + Orthophosphate + L-Glutamate (R00251, EC 3.5.2.9). Catalysed by 5-oxoprolinase (ATP-hydrolysing): HELRODRAFT_105203.
Glutathione => Glutathione disulfide. Hydrogen peroxide + 2 Glutathione <=> Glutathione disulfide + 2 H2O (R00274, EC 1.11.1.9). Catalysed by glutathione peroxidase: HELRODRAFT_156659.
Glutathione => Cys-Gly + L-Glutamate. Glutathione + H2O <=> Cys-Gly + L-Glutamate (R00494, EC 3.4.19.13). Catalysed by gamma-glutamyltranspeptidase / glutathione hydrolase: HELRODRAFT_194397; gamma-glutamyltranspeptidase / glutathione hydrolase / leukotriene-C4 hydrolase: HELRODRAFT_105460, HELRODRAFT_162424, HELRODRAFT_162425, HELRODRAFT_188964, HELRODRAFT_66647.
Cys-Gly => Glycine + L-Cysteine. Cys-Gly + H2O <=> L-Cysteine + Glycine (R00899, EC 3.4.11.1, 3.4.11.2). Catalysed by aminopeptidase N: HELRODRAFT_163491, HELRODRAFT_189234, HELRODRAFT_189331; cytosol aminopeptidase: HELRODRAFT_117043.
Glutathione + L-Amino acid => (5-L-Glutamyl)-L-amino acid + Cys-Gly. Glutathione + L-Amino acid <=> Cys-Gly + (5-L-Glutamyl)-L-amino acid (R01262, EC 2.3.2.2). Catalysed by gamma-glutamyltranspeptidase / glutathione hydrolase: HELRODRAFT_194397; gamma-glutamyltranspeptidase / glutathione hydrolase / leukotriene-C4 hydrolase: HELRODRAFT_105460, HELRODRAFT_162424, HELRODRAFT_162425, HELRODRAFT_188964, HELRODRAFT_66647.
(5-L-Glutamyl)-L-amino acid <=> 5-Oxoproline + L-Amino acid (R03749, EC 4.3.2.9). Catalysed by gamma-glutamylcyclotransferase: HELRODRAFT_186293.
RX + Glutathione => R-S-Glutathione. RX + Glutathione <=> Halide + R-S-Glutathione (R03522, EC 2.5.1.18). Catalysed by glutathione S-transferase: HELRODRAFT_151008, HELRODRAFT_168913, HELRODRAFT_180211, HELRODRAFT_180212, HELRODRAFT_67163; prostaglandin-H2 D-isomerase / glutathione transferase: HELRODRAFT_159857, HELRODRAFT_184883, HELRODRAFT_184885, HELRODRAFT_62415, HELRODRAFT_62623, HELRODRAFT_77319; glutathione S-transferase kappa 1: HELRODRAFT_87059; glutathione S-transferase P: HELRODRAFT_168544, HELRODRAFT_168545.
R-S-Glutathione => R-S-Cysteinylglycine + L-Glutamate. R-S-Glutathione + H2O <=> R-S-Cysteinylglycine + L-Glutamate (R03916, EC 2.3.2.2). Catalysed by gamma-glutamyltranspeptidase / glutathione hydrolase: HELRODRAFT_194397; gamma-glutamyltranspeptidase / glutathione hydrolase / leukotriene-C4 hydrolase: HELRODRAFT_105460, HELRODRAFT_162424, HELRODRAFT_162425, HELRODRAFT_188964, HELRODRAFT_66647.
R-S-Cysteinylglycine => S-Substituted L-cysteine + Glycine. R-S-Cysteinylglycine + H2O <=> S-Substituted L-cysteine + Glycine (R04951, EC 3.4.11.1, 3.4.11.2). Catalysed by aminopeptidase N: HELRODRAFT_163491, HELRODRAFT_189234, HELRODRAFT_189331; cytosol aminopeptidase: HELRODRAFT_117043.
Glutathione <=> Cys-Gly + 5-Oxoproline (R11861, EC 4.3.2.7). Catalysed by glutathione-specific gamma-glutamylcyclotransferase: HELRODRAFT_185729, HELRODRAFT_78720.
Glutathione => Glutathione disulfide. 2 Glutathione + ROOH <=> Glutathione disulfide + H2O + ROH (R12578, EC 1.11.1.27). Catalysed by peroxiredoxin 6: HELRODRAFT_185631.
Spermidine => Spermine. S-Adenosylmethioninamine + Spermidine <=> 5'-Methylthioadenosine + Spermine (R02869, EC 2.5.1.22). Catalysed by spermine synthase: HELRODRAFT_104383.
Tryparedoxin => Tryparedoxin disulfide. 2'-Deoxyribonucleoside diphosphate + Tryparedoxin disulfide + H2O <=> Ribonucleoside diphosphate + Tryparedoxin (R08363, EC 1.17.4.1). Catalysed by ribonucleoside-diphosphate reductase subunit M1: HELRODRAFT_106206, HELRODRAFT_185290, HELRODRAFT_93558; ribonucleoside-diphosphate reductase subunit M2: HELRODRAFT_154313.
Trypanothione => Trypanothione disulfide. 2'-Deoxyribonucleoside diphosphate + Trypanothione disulfide + H2O <=> Ribonucleoside diphosphate + Trypanothione (R08364, EC 1.17.4.1). Catalysed by ribonucleoside-diphosphate reductase subunit M1: HELRODRAFT_106206, HELRODRAFT_185290, HELRODRAFT_93558; ribonucleoside-diphosphate reductase subunit M2: HELRODRAFT_154313.
NADP+ => NADPH. Isocitrate + NADP+ <=> 2-Oxoglutarate + CO2 + NADPH + H+ (R00267, EC 1.1.1.42). Catalysed by isocitrate dehydrogenase: HELRODRAFT_114417, HELRODRAFT_193324.
NADP+ => NADPH. 6-Phospho-D-gluconate + NADP+ <=> D-Ribulose 5-phosphate + CO2 + NADPH + H+ (R01528, EC 1.1.1.44). Catalysed by 6-phosphogluconate dehydrogenase: HELRODRAFT_100404, HELRODRAFT_187587.
NADP+ => NADPH. beta-D-Glucose 6-phosphate + NADP+ <=> D-Glucono-1,5-lactone 6-phosphate + NADPH + H+ (R02736, EC 1.1.1.363, 1.1.1.49). Catalysed by glucose-6-phosphate 1-dehydrogenase: HELRODRAFT_73159.
L-Ornithine => Putrescine. L-Ornithine <=> Putrescine + CO2 (R00670, EC 4.1.1.17). Catalysed by ornithine decarboxylase: HELRODRAFT_93271.
Putrescine => Spermidine. S-Adenosylmethioninamine + Putrescine <=> 5'-Methylthioadenosine + Spermidine (R01920, EC 2.5.1.16). Catalysed by spermidine synthase: HELRODRAFT_168829, HELRODRAFT_186166.
Cadaverine => Aminopropylcadaverine. S-Adenosylmethioninamine + Cadaverine <=> 5'-Methylthioadenosine + Aminopropylcadaverine (R08359, EC 2.5.1.16). Catalysed by spermidine synthase: HELRODRAFT_168829, HELRODRAFT_186166.

Modules complete in this genome
Glutathione biosynthesis, glutamate => glutathione (M00118)
